RNA processing > mRNA silencing > miRNA pathway > miRNA degradation > methylated miRNA exoribonuclease (SDN)
Arabidopsis thaliana, MapMan bin assignment (MapMan store resource 532)

Identifier: 16.5.2.3.4
Parent bin: RNA processing > mRNA silencing > miRNA pathway > miRNA degradation

Genes assigned to this bin (5):
- AT3G50090 (Exonuclease family protein)
- AT5G25800 (Polynucleotidyl transferase, ribonuclease H-like superfamily protein)
- SDN1 (small RNA degrading nuclease 1)
- SDN2 (small RNA degrading nuclease 2)
- SDN3 (small RNA degrading nuclease 3)
